TRNA-queuosine biosynthesis in Mucilaginibacter corticis

Class: tRNA modification. Proteins placed by automatic annotation (unreviewed entries).

Member: tRNA-guanosine(34) preQ1 transglycosylase (EC 2.4.2.29). Genes: tgt (FO440_12615, A0A556ML64)
  7-aminomethyl-7-carbaguanine + guanosine(34) in tRNA = 7-aminomethyl-7-carbaguanosine(34) in tRNA + guanine [RHEA:24104]
Member: S-adenosylmethionine:tRNA ribosyltransferase-isomerase (EC 2.4.99.17). Genes: queA (FO440_12865, A0A556MLB5)
  7-aminomethyl-7-carbaguanosine(34) in tRNA + S-adenosyl-L-methionine = epoxyqueuosine(34) in tRNA + adenine + L-methionine + 2 H(+) [RHEA:32155]
Member: epoxyqueuosine reductase (EC 1.17.99.6). Genes: queG (FO440_13980, A0A556MLN9)
  epoxyqueuosine(34) in tRNA + AH2 = queuosine(34) in tRNA + A + H2O [RHEA:32159]
